# Spata24
Organism: Rattus norvegicus (translated from human by orthology)
Evidence: text mining, prediction, high-throughput screens or automatic expansion of pathway diagrams; not curated as such by hand
Identifier: Q4PJT6
Protein name: Spermatogenesis-associated protein 24

Text-mined or predicted regulation:
- Transcription factors without a cited paper, each regulates transcription of Spata24: A0A8I5ZMQ8, Esr1, Ets1, Fos, Tfap2c [PAZAR, DoRothEA confidence D]; Egr1 [ENCODE-proximal, PAZAR, DoRothEA confidence D]